# RNA biosynthesis > transcriptional regulation > MYB  transcription factor superfamily > transcription factor (GARP)

Organism: Chara braunii
Source: MapMan bin assignment (PLAZA 5.0)

Genes assigned to this bin (3):
- CBR_g57032
- CBR_g3557
- CBR_g4445

Identifier: 15.5.2.3
Parent bin: RNA biosynthesis > transcriptional regulation > MYB  transcription factor superfamily
